One subsystem of EMBL GEMs Marivita cryptomonadis CL SK44, a genome-scale metabolic model of Marivita cryptomonadis CL SK44: 3 reactions and 2 genes.
The model file names no subsystems; reactions are grouped by the subsystem or pathway that their identifiers have in BiGG, VMH, KEGG or MetaCyc, so a group may be only a fragment of its pathway.

1. Acetoin dehydrogenase, EC 1.1.1.303
   NAD+ + R Acetoin => H+ + NADH + Diacetyl  (cytosol)
   Genes: MCRY_RS05695 [WP_085628714_1]

2. Acetoin dehydrogenase
   NADP+ + R Acetoin => H+ + NADPH + Diacetyl  (cytosol)
   Genes: MCRY_RS05695 [WP_085628714_1]

3. HCO3 equilibration reaction, EC 4.2.1.1
   CO2 + H2O <=> H+ + Bicarbonate  (cytosol)
   Genes: MCRY_RS12390 [WP_085630315_1] (can also be spontaneous)

Genes: MCRY_RS05695, MCRY_RS12390

Subsystem: Butanoate metabolism